Biotin biosynthesis in Geoalkalibacter subterraneus Red1

Genome GCF_000827125.1 (Thermodesulfobacteriota); 7 of 8 orthologous groups present.

- UbiE, Ubiquinone/menaquinone biosynthesis C-methylase UbiE/MenG (COG2226): GSUB_RS05650 (WP_040199670.1, 262 aa), GSUB_RS09685 (WP_052464843.1, 221 aa), GSUB_RS11410 (WP_040200892.1, 267 aa), GSUB_RS12260 (WP_040201016.1, 238 aa), GSUB_RS12795 (WP_040201121.1, 252 aa)
- BioW, Pimeloyl-CoA synthetase (COG1424; EC 6.2.1.14): GSUB_RS11425 (WP_084211987.1, 272 aa)
- BioF, 7-keto-8-aminopelargonate synthetase (COG0156; EC 2.3.1.47): GSUB_RS11420 (WP_040200893.1, 390 aa)
- BioA, Adenosylmethionine-8-amino-7-oxononanoate aminotransferase (COG0161; EC 2.6.1.62): GSUB_RS09020 (WP_040200376.1, 447 aa)
- BioD, Dethiobiotin synthetase (COG0132; EC 6.3.3.3): GSUB_RS09025 (WP_040200377.1, 249 aa)
- BioB, Biotin synthase (COG0502; EC 2.8.1.6): GSUB_RS07485 (WP_040200030.1, 346 aa), GSUB_RS09030 (WP_235269770.1, 328 aa)
- BirA2, Biotin-protein ligase (COG0340; EC 6.3.4.15): GSUB_RS05750 (WP_040199693.1, 332 aa)
Not found in this genome: CypX (COG2124)
